UMP biosynthesis via de novo pathway in Gluconacetobacter liquefaciens

Class: Pyrimidine metabolism. Proteins placed by automatic annotation (unreviewed entries).

Sub-pathway: (S)-dihydroorotate from bicarbonate
Step 1 of 3: carbamoyl-phosphate synthase (glutamine-hydrolyzing) (EC 6.3.5.5); glutaminase (EC 3.5.1.2). Genes: carA (C7453_102429, A0A370G767)
  hydrogencarbonate + L-glutamine + 2 ATP + H2O = carbamoyl phosphate + L-glutamate + 2 ADP + phosphate + 2 H(+) [RHEA:18633]
  L-glutamine + H2O = L-glutamate + NH4(+) [RHEA:15889]
Step 1 of 3: carbamoyl-phosphate synthase (glutamine-hydrolyzing) (EC 6.3.5.5); carbamoyl-phosphate synthase (ammonia) (EC 6.3.4.16). Genes: carB (C7453_102428, A0A370GAV9)
  hydrogencarbonate + L-glutamine + 2 ATP + H2O = carbamoyl phosphate + L-glutamate + 2 ADP + phosphate + 2 H(+) [RHEA:18633]
  hydrogencarbonate + NH4(+) + 2 ATP = carbamoyl phosphate + 2 ADP + phosphate + 2 H(+) [RHEA:18029]
Step 2 of 3: aspartate carbamoyltransferase (EC 2.1.3.2). Genes: pyrB (C7453_11273, A0A370FX94)
  carbamoyl phosphate + L-aspartate = N-carbamoyl-L-aspartate + phosphate + H(+) [RHEA:20013]

Sub-pathway: orotate from (S)-dihydroorotate (quinone route)
Step 1 of 1: dihydroorotate dehydrogenase (quinone) (EC 1.3.5.2). Genes: C7453_10567 (A0A370G490)
  (S)-dihydroorotate + a quinone = orotate + a quinol [RHEA:30187]

Sub-pathway: UMP from orotate
Step 1 of 2: orotate phosphoribosyltransferase (EC 2.4.2.10). Genes: pyrE (C7453_103372, A0A370G4Y4)
  orotidine 5'-phosphate + diphosphate = orotate + 5-phospho-alpha-D-ribose 1-diphosphate [RHEA:10380]
Step 2 of 2: orotidine-5'-phosphate decarboxylase (EC 4.1.1.23). Genes: pyrF (C7453_101238, A0A370GDB1)
  orotidine 5'-phosphate + H(+) = UMP + CO2 [RHEA:11596]

Not placed at a step:
Other members. Genes: C7453_104258 (A0A370G8G5)
